Organism: Halopseudomonas oceani. Proteins placed by automatic annotation (unreviewed entries).

Sub-pathway: (R)-pantoate from 3-methyl-2-oxobutanoate
Step 1 of 2: 3-methyl-2-oxobutanoate hydroxymethyltransferase (EC 2.1.2.11). Genes: panB (C1949_15285, A0A2P4ESB2), panB (C1949_10000, A0A2P4EUY0)
  (6R)-5,10-methylene-5,6,7,8-tetrahydrofolate + 3-methyl-2-oxobutanoate + H2O = 2-dehydropantoate + (6S)-5,6,7,8-tetrahydrofolate [RHEA:11824]
Step 2 of 2: 2-dehydropantoate 2-reductase (EC 1.1.1.169). Genes: C1949_10670 (A0A2P4EUL1), C1949_03125 (A0A2P4EZ18)
  (R)-pantoate + NADP(+) = 2-dehydropantoate + NADPH + H(+) [RHEA:16233]

Sub-pathway: (R)-pantothenate from (R)-pantoate and beta-alanine
Step 1 of 1: pantoate--beta-alanine ligase (AMP-forming) (EC 6.3.2.1). Genes: panC (C1949_15280, A0A2P4ESA6)
  (R)-pantoate + beta-alanine + ATP = (R)-pantothenate + AMP + diphosphate + H(+) [RHEA:10912]

Pathway: (R)-pantothenate biosynthesis (cofactor biosynthesis) in Halopseudomonas oceani.
